L-threonine biosynthesis in Psychrobacter luti

Class: Amino-acid biosynthesis. Proteins placed by automatic annotation (unreviewed entries).

Sub-pathway: L-threonine from L-aspartate
Step 1 of 5: aspartate kinase (EC 2.7.2.4). Genes: FHS24_001937 (A0A839TD59)
  L-aspartate + ATP = 4-phospho-L-aspartate + ADP [RHEA:23776]
Step 2 of 5: aspartate-semialdehyde dehydrogenase (EC 1.2.1.11). Genes: asd (FHS24_001843, A0A839TFW7)
  L-aspartate 4-semialdehyde + phosphate + NADP(+) = 4-phospho-L-aspartate + NADPH + H(+) [RHEA:24284]
Step 3 of 5: homoserine dehydrogenase (EC 1.1.1.3). Genes: FHS24_001247 (A0A839TEA4)
  L-homoserine + NAD(+) = L-aspartate 4-semialdehyde + NADH + H(+) [RHEA:15757]
Step 4 of 5: homoserine kinase (EC 2.7.1.39). Genes: thrB (FHS24_002111, A0A839TJB5)
  L-homoserine + ATP = O-phospho-L-homoserine + ADP + H(+) [RHEA:13985]
